A KEGG organism pathway
Organism: Cololabis saira (Pacific saury) (Eukaryotes > Animals > Fishes > other Teleostei)
The steps and any description are KEGG's general ones. This genome's genes are matched to them by orthology.

[Reactions]
* myo-Inositol + CDP-diacylglycerol => 1-Phosphatidyl-D-myo-inositol. CDP-diacylglycerol + myo-Inositol <=> CMP + 1-Phosphatidyl-D-myo-inositol (R01802, EC 2.7.8.11). Catalysed by CDP-diacylglycerol--inositol 3-phosphatidyltransferase: cdipt (133422391).
* 1-Phosphatidyl-D-myo-inositol => 1,2-Diacyl-sn-glycerol + Inositol 1-phosphate. 1-Phosphatidyl-D-myo-inositol + H2O <=> Inositol 1-phosphate + 1,2-Diacyl-sn-glycerol (R03332, EC 3.1.4.11). Catalysed by phosphatidylinositol phospholipase C, gamma-1: plcg1 (133457101), 133458677; phosphatidylinositol phospholipase C, delta: 133419715, 133419720, plcd3a (133421807), plcd1a (133423614), 133425113, 133425169, plcd4b (133446094), plcd1b (133453141); phosphatidylinositol phospholipase C, beta: 133418720, plcb3 (133420813), plcb2 (133462872), plcb1 (133463587), plcb1l (133464380); phosphatidylinositol phospholipase C, gamma-2: plcg2 (133443937); phosphatidylinositol phospholipase C, epsilon: plce1 (133419472); phosphatidylinositol phospholipase C, zeta: 133443765.
* 1,2-Diacyl-sn-glycerol => Phosphatidate. ATP + 1,2-Diacyl-sn-glycerol <=> ADP + Phosphatidate (R02240, EC 2.7.1.107). Catalysed by diacylglycerol kinase (ATP): si:dkey-172j4.3 (133420640), dgki (133424480), dgkb (133441161), 133442051, dgkzb (133444076), dgkg (133445751), dgkh (133445796), dgke (133446693), 133446758, dgkab (133448688), dgkaa (133456755).
* Phosphatidate => CDP-diacylglycerol. CTP + Phosphatidate <=> Diphosphate + CDP-diacylglycerol (R01799, EC 2.7.7.41). Catalysed by phosphatidate cytidylyltransferase: cds2 (133451407), cds1 (133451547).
* 1-Phosphatidyl-D-myo-inositol => 1-Phosphatidyl-1D-myo-inositol 4-phosphate. ATP + 1-Phosphatidyl-D-myo-inositol <=> ADP + 1-Phosphatidyl-1D-myo-inositol 4-phosphate (R03361, EC 2.7.1.67). Catalysed by phosphatidylinositol 4-kinase A: pi4kab (133450682), pi4kaa (133455119); phosphatidylinositol 4-kinase type 2: pi4k2a (133443432), pi4k2b (133449142); phosphatidylinositol 4-kinase B: pi4kb (133440540), 133461178.
* 1-Phosphatidyl-1D-myo-inositol 4-phosphate => 1-Phosphatidyl-D-myo-inositol 4,5-bisphosphate. ATP + 1-Phosphatidyl-1D-myo-inositol 4-phosphate <=> ADP + 1-Phosphatidyl-D-myo-inositol 4,5-bisphosphate (R03469, EC 2.7.1.68). Catalysed by 1-phosphatidylinositol-4-phosphate 5-kinase: 133431908, pip5k1bb (133450425), 133452607, pip5k1ba (133455450), pip5k1ca (133458163), 133461407.
* 1-Phosphatidyl-D-myo-inositol 4,5-bisphosphate => D-myo-Inositol 1,4,5-trisphosphate + 1,2-Diacyl-sn-glycerol. 1-Phosphatidyl-D-myo-inositol 4,5-bisphosphate + H2O <=> D-myo-Inositol 1,4,5-trisphosphate + 1,2-Diacyl-sn-glycerol (R03435, EC 3.1.4.11). Catalysed by phosphatidylinositol phospholipase C, gamma-1: plcg1, 133458677; phosphatidylinositol phospholipase C, delta: 133419715, 133419720, plcd3a, plcd1a, 133425113, 133425169, plcd4b, plcd1b; phosphatidylinositol phospholipase C, beta: 133418720, plcb3, plcb2, plcb1, plcb1l; phosphatidylinositol phospholipase C, gamma-2: plcg2; phosphatidylinositol phospholipase C, epsilon: plce1; phosphatidylinositol phospholipase C, zeta: 133443765.
* D-myo-Inositol 1,4,5-trisphosphate => 1D-myo-Inositol 1,4-bisphosphate. D-myo-Inositol 1,4,5-trisphosphate + H2O <=> 1D-myo-Inositol 1,4-bisphosphate + Orthophosphate (R03394, EC 3.1.3.56). Catalysed by inositol polyphosphate 5-phosphatase INPP5A: inpp5l (133450335), 133463714.
* 1D-myo-Inositol 1,4-bisphosphate => myo-Inositol 4-phosphate. 1D-myo-Inositol 1,3,4-trisphosphate + H2O <=> D-myo-Inositol 3,4-bisphosphate + Orthophosphate (R03427, EC 3.1.3.57). Catalysed by inositol polyphosphate 1-phosphatase: inpp1 (133448686).
* D-myo-Inositol 1,4,5-trisphosphate => 1D-myo-Inositol 1,3,4,5-tetrakisphosphate. ATP + D-myo-Inositol 1,4,5-trisphosphate <=> ADP + 1D-myo-Inositol 1,3,4,5-tetrakisphosphate (R03433, EC 2.7.1.127). Catalysed by 1D-myo-inositol-triphosphate 3-kinase: itpkcb (133441791), si:ch73-22a13.3 (133447618), itpka (133462517), itpkb (133464706).
* 1D-myo-Inositol 1,3,4,5-tetrakisphosphate => 1D-myo-Inositol 1,3,4-trisphosphate. 1D-myo-Inositol 1,3,4,5-tetrakisphosphate + H2O <=> 1D-myo-Inositol 1,3,4-trisphosphate + Orthophosphate (R03430, EC 3.1.3.56). Catalysed by inositol polyphosphate 5-phosphatase INPP5A: inpp5l, 133463714.
* 1D-myo-Inositol 1,3,4-trisphosphate => D-myo-Inositol 3,4-bisphosphate. 1D-myo-Inositol 1,4-bisphosphate + H2O <=> myo-Inositol 4-phosphate + Orthophosphate (R03393, EC 3.1.3.57). Catalysed by inositol polyphosphate 1-phosphatase: inpp1.
* 1D-myo-Inositol 1,3,4-trisphosphate => 1D-myo-Inositol 1,3,4,6-tetrakisphosphate. ATP + 1D-myo-Inositol 1,3,4-trisphosphate <=> ADP + 1D-myo-Inositol 1,3,4,6-tetrakisphosphate (R03429, EC 2.7.1.159). Catalysed by inositol-1,3,4-trisphosphate 5/6-kinase / inositol-tetrakisphosphate 1-kinase: itpk1b (133462250).
* 1D-myo-Inositol 1,3,4,5,6-pentakisphosphate => Phytic acid. Phytic acid + ADP <=> 1D-myo-Inositol 1,3,4,5,6-pentakisphosphate + ATP (R05202, EC 2.7.1.158). Catalysed by inositol-pentakisphosphate 2-kinase: ippk (133448246).
* Phytic acid => 1-Diphosinositol pentakisphosphate. ATP + Phytic acid <=> ADP + 1-Diphosinositol pentakisphosphate (R05799, EC 2.7.4.24). Catalysed by inositol-hexakisphosphate/diphosphoinositol-pentakisphosphate 1-kinase: 133443663, ppip5k1a (133458593).
* 5-PP-InsP5 => 1D-myo-Inositol 1,5-bis(diphosphate) 2,3,4,6-tetrakisphosphate. ATP + 5-PP-InsP5 <=> ADP + 1D-myo-Inositol 1,5-bis(diphosphate) 2,3,4,6-tetrakisphosphate (R08964, EC 2.7.4.24). Catalysed by inositol-hexakisphosphate/diphosphoinositol-pentakisphosphate 1-kinase: 133443663, ppip5k1a.
* 1D-myo-Inositol 1,3,4-trisphosphate => D-myo-Inositol 1,3-bisphosphate. 1D-myo-Inositol 1,3,4-trisphosphate + H2O <=> D-myo-Inositol 1,3-bisphosphate + Orthophosphate (R10950, EC 3.1.3.66). Catalysed by inositol polyphosphate-4-phosphatase: 133425172, inpp4b (133440744), inpp4aa (133446269).
* D-myo-Inositol 1,3-bisphosphate => Inositol 1-phosphate. D-myo-Inositol 1,3-bisphosphate + H2O <=> Inositol 1-phosphate + Orthophosphate (R03330, EC 3.1.3.64). Catalysed by myotubularin: mtm1 (133420827).
* 1-Phosphatidyl-D-myo-inositol 4,5-bisphosphate => 1-Phosphatidyl-1D-myo-inositol 4-phosphate. 1-Phosphatidyl-D-myo-inositol 4,5-bisphosphate + H2O <=> 1-Phosphatidyl-1D-myo-inositol 4-phosphate + Orthophosphate (R04404, EC 3.1.3.36). Catalysed by inositol polyphosphate 5-phosphatase INPP5B/F: inpp5b (133436881), ocrl (133447163); inositol polyphosphate 5-phosphatase INPP5E: inpp5e (133451460).
* 1-Phosphatidyl-1D-myo-inositol 4-phosphate => 1-Phosphatidyl-1D-myo-inositol 3,4-bisphosphate. ATP + 1-Phosphatidyl-1D-myo-inositol 4-phosphate <=> ADP + 1-Phosphatidyl-1D-myo-inositol 3,4-bisphosphate (R05795, EC 2.7.1.154). Catalysed by phosphatidylinositol-4-phosphate 3-kinase: pik3c2a (133443684), pik3c2g (133443764), pik3c2b (133449011); phosphoinositide-3-kinase regulatory subunit alpha/beta/delta: 133451344, pik3r2 (133452923), 133453078, pik3r1 (133455087), pik3r3b (133457924), 133458551.
* 1-Phosphatidyl-1D-myo-inositol 3,4-bisphosphate => 1-Phosphatidyl-1D-myo-inositol 3-phosphate. D-myo-Inositol 3,4-bisphosphate + H2O <=> 1D-myo-Inositol 3-phosphate + Orthophosphate (R04372, EC 3.1.3.66). Catalysed by inositol polyphosphate-4-phosphatase: 133425172, inpp4b, inpp4aa.
* 1-Phosphatidyl-1D-myo-inositol 3-phosphate => 1-Phosphatidyl-D-myo-inositol. 1-Phosphatidyl-1D-myo-inositol 3-phosphate + H2O <=> 1-Phosphatidyl-D-myo-inositol + Orthophosphate (R03363, EC 3.1.3.64, 3.1.3.67). Catalysed by myotubularin: mtm1; phosphatidylinositol-3,4,5-trisphosphate 3-phosphatase and dual-specificity protein phosphatase PTEN: ptenb (133418786), 133464057.
* 1-Phosphatidyl-D-myo-inositol => 1-Phosphatidyl-1D-myo-inositol 3-phosphate. ATP + 1-Phosphatidyl-D-myo-inositol <=> ADP + 1-Phosphatidyl-1D-myo-inositol 3-phosphate (R03362, EC 2.7.1.137, 2.7.1.154). Catalysed by phosphatidylinositol 3-kinase: pik3c3 (133420304); phosphatidylinositol-4-phosphate 3-kinase: pik3c2a, pik3c2g, pik3c2b; phosphoinositide-3-kinase regulatory subunit alpha/beta/delta: 133451344, pik3r2, 133453078, pik3r1, pik3r3b, 133458551.
* 1-Phosphatidyl-1D-myo-inositol 3-phosphate => 1-Phosphatidyl-1D-myo-inositol 3,5-bisphosphate. ATP + 1-Phosphatidyl-1D-myo-inositol 3-phosphate <=> ADP + 1-Phosphatidyl-1D-myo-inositol 3,5-bisphosphate (R05802, EC 2.7.1.150). Catalysed by 1-phosphatidylinositol-3-phosphate 5-kinase: pikfyve (133445774).
* 1-Phosphatidyl-1D-myo-inositol 3,5-bisphosphate => 1-Phosphatidyl-1D-myo-inositol 5-phosphate. 1-Phosphatidyl-1D-myo-inositol 3,5-bisphosphate + H2O <=> 1-Phosphatidyl-1D-myo-inositol 5-phosphate + Orthophosphate (R10928, EC 3.1.3.95). Catalysed by myotubularin: mtm1; myotubularin-related protein 1/2: mtmr1a (133420826), mtmr2 (133459706); myotubularin-related protein 3/4: mtmr3 (133451437), mtmr4 (133459818); myotubularin-related protein 6/7/8: mtmr6 (133422980), mtmr7b (133446161), mtmr7a (133447197); myotubularin-related protein 14: mtmr14 (133448966).
* 1-Phosphatidyl-1D-myo-inositol 5-phosphate => 1-Phosphatidyl-D-myo-inositol 4,5-bisphosphate. ATP + 1-Phosphatidyl-1D-myo-inositol 5-phosphate <=> ADP + 1-Phosphatidyl-D-myo-inositol 4,5-bisphosphate (R05803, EC 2.7.1.149). Catalysed by 1-phosphatidylinositol-5-phosphate 4-kinase: pip4k2aa (133423656), 133449434, 133450288, pip4k2ca (133456633).
* 1-Phosphatidyl-D-myo-inositol 4,5-bisphosphate => Phosphatidylinositol-3,4,5-trisphosphate. ATP + 1-Phosphatidyl-D-myo-inositol 4,5-bisphosphate <=> ADP + Phosphatidylinositol-3,4,5-trisphosphate (R04545, EC 2.7.1.153). Catalysed by phosphatidylinositol-4,5-bisphosphate 3-kinase catalytic subunit alpha/beta/delta: zgc:158659 (133420181), pik3cb (133441578), 133453039, pik3cd (133457284), 133458579; phosphoinositide-3-kinase regulatory subunit alpha/beta/delta: 133451344, pik3r2, 133453078, pik3r1, pik3r3b, 133458551.
* Phosphatidylinositol-3,4,5-trisphosphate => 1-Phosphatidyl-D-myo-inositol 4,5-bisphosphate. Phosphatidylinositol-3,4,5-trisphosphate + H2O <=> 1-Phosphatidyl-D-myo-inositol 4,5-bisphosphate + Orthophosphate (R04513, EC 3.1.3.67). Catalysed by phosphatidylinositol-3,4,5-trisphosphate 3-phosphatase and dual-specificity protein phosphatase PTEN: ptenb, 133464057.
* 1-Phosphatidyl-D-myo-inositol 4,5-bisphosphate => 1-Phosphatidyl-1D-myo-inositol 5-phosphate. 1-Phosphatidyl-D-myo-inositol 4,5-bisphosphate + H2O <=> 1-Phosphatidyl-1D-myo-inositol 5-phosphate + Orthophosphate (R08981, EC 3.1.3.78). Catalysed by phosphatidylinositol-4,5-bisphosphate 4-phosphatase: 133420551, pip4p1a (133452506), pip4p2 (133461503).
* Phosphatidylinositol-3,4,5-trisphosphate => 1-Phosphatidyl-1D-myo-inositol 3,4-bisphosphate. Phosphatidylinositol-3,4,5-trisphosphate + H2O <=> 1-Phosphatidyl-1D-myo-inositol 3,4-bisphosphate + Orthophosphate (R09827, EC 3.1.3.36, 3.1.3.86). Catalysed by inositol polyphosphate 5-phosphatase INPP5B/F: inpp5b, ocrl; phosphatidylinositol-3,4,5-trisphosphate 5-phosphatase 1: inpp5d (133458068); phosphatidylinositol-3,4,5-trisphosphate 5-phosphatase 2: inppl1a (133441671), inppl1b (133447074); inositol polyphosphate 5-phosphatase INPP5E: inpp5e.
* 1-Phosphatidyl-1D-myo-inositol 3,4-bisphosphate => 1-Phosphatidyl-1D-myo-inositol 4-phosphate. 1-Phosphatidyl-1D-myo-inositol 3,4-bisphosphate + H2O <=> 1-Phosphatidyl-1D-myo-inositol 4-phosphate + Orthophosphate (R06875, EC 3.1.3.64). Catalysed by myotubularin: mtm1.
* 1-Phosphatidyl-1D-myo-inositol 4-phosphate => 1,2-Diacyl-sn-glycerol + 1D-myo-Inositol 1,4-bisphosphate. 1-Phosphatidyl-1D-myo-inositol 4-phosphate + H2O <=> 1D-myo-Inositol 1,4-bisphosphate + 1,2-Diacyl-sn-glycerol (R10952, EC 3.1.4.11). Catalysed by phosphatidylinositol phospholipase C, gamma-1: plcg1, 133458677; phosphatidylinositol phospholipase C, delta: 133419715, 133419720, plcd3a, plcd1a, 133425113, 133425169, plcd4b, plcd1b; phosphatidylinositol phospholipase C, beta: 133418720, plcb3, plcb2, plcb1, plcb1l; phosphatidylinositol phospholipase C, gamma-2: plcg2; phosphatidylinositol phospholipase C, epsilon: plce1; phosphatidylinositol phospholipase C, zeta: 133443765.
* 1-Phosphatidyl-1D-myo-inositol 4-phosphate => 1-Phosphatidyl-D-myo-inositol. 1-Phosphatidyl-1D-myo-inositol 4-phosphate + H2O <=> 1-Phosphatidyl-D-myo-inositol + Orthophosphate (R11680, EC 3.1.3.-). Catalysed by phosphatidylinositol 4-phosphatase: 133424527, 133440833, sacm1la (133460531); phosphatidylinositol 4-phosphatase: inpp5f (133463948).
* 1-Phosphatidyl-D-myo-inositol => 1-Phosphatidyl-1D-myo-inositol 5-phosphate. ATP + 1-Phosphatidyl-D-myo-inositol <=> ADP + 1-Phosphatidyl-1D-myo-inositol 5-phosphate (R10951, EC 2.7.1.150). Catalysed by 1-phosphatidylinositol-3-phosphate 5-kinase: pikfyve.

[Other genes on the map]
* calm1b (133418469): calmodulin-1b [K02183]
* 133418670: calmodulin-alpha-like [K02183]
* calm3a (133441770): calmodulin 3a (phosphorylase kinase, delta) [K02183]
* 133448252: calmodulin-1 [K02183]
* 133454854: calmodulin-alpha-like [K02183]
* 133454855: calmodulin-alpha-like [K02183]
* calml4a (133459485): calmodulin-like protein 4a [K02183]
* calm2a (133464024): calmodulin 2a (phosphorylase kinase, delta) [K02183]
* prkcab (133421516): protein kinase C alpha type isoform X1 [K02677; EC 2.7.11.13]
* prkcaa (133444442): protein kinase C, alpha, a [K02677; EC 2.7.11.13]
* itpr1a (133448733): inositol 1,4,5-trisphosphate receptor type 1 isoform X1 [K04958]
* 133448914: inositol 1,4,5-trisphosphate receptor type 1-like isoform X1 [K04958]
* itpr2 (133444381): inositol 1,4,5-trisphosphate receptor type 2 [K04959]
* itpr3 (133456934): inositol 1,4,5-trisphosphate receptor type 3 [K04960]
* bpnt2 (133452570): Golgi-resident PAP phosphatase [K15759; EC 3.1.3.7]
* 133422491: protein kinase C beta type-like isoform X1 [K19662; EC 2.7.11.13]
* 133441753: protein kinase C beta type isoform X1 [K19662; EC 2.7.11.13]
* prkcg (133433875): protein kinase C alpha type [K19663; EC 2.7.11.13]

This pathway is Phosphatidylinositol signaling system - Cololabis saira (Pacific saury).
KEGG pathway csai04070
Class: Environmental Information Processing > Signal transduction
